# MIRBASE_MIR8689

Organism: Gossypium raimondii
Source: PlantGSEA

Predicted targets of miR8689

Genes (7):
- Gorai.004G151800
- Gorai.002G185100
- Gorai.008G098400
- Gorai.005G224000
- Gorai.012G056100
- Gorai.013G074000
- Gorai.008G245800
